Organism: Levilactobacillus suantsaiihabitans. Proteins placed by automatic annotation (unreviewed entries).

Member: 6-carboxytetrahydropterin synthase (EC 4.1.2.50). Genes: EGT51_01535 (A0A4Z0JEK5)
  7,8-dihydroneopterin 3'-triphosphate + H2O = 6-carboxy-5,6,7,8-tetrahydropterin + triphosphate + acetaldehyde + 2 H(+) [RHEA:27966]

Pathway: 7-cyano-7-deazaguanine biosynthesis (purine metabolism) in Levilactobacillus suantsaiihabitans.
